PSME_00049813 targets
Pseudotsuga menziesii, PlantRegMap

Method: promoter scan with the factor's binding motif, no further support

Genes with the motif in their promoter (730):
PSME_00011220, PSME_00036139, PSME_00002018, PSME_00046011, PSME_00043359, PSME_00032888, PSME_00003726, PSME_00022866, PSME_00019529, PSME_00011966, PSME_00053024, PSME_00001388, PSME_00038172, PSME_00009805, PSME_00018677, PSME_00014080, PSME_00024013, PSME_00030784, PSME_00055060, PSME_00003917, PSME_00053402, PSME_00047780, PSME_00043377, PSME_00002752, PSME_00047801,
PSME_00052413, PSME_00041217, PSME_00036209, PSME_00002981, PSME_00021579, PSME_00019422, PSME_00019603, PSME_00015646, PSME_00015239, PSME_00043682, PSME_00000849, PSME_00012516, PSME_00015933, PSME_00038325, PSME_00027353, PSME_00027105, PSME_00032618, PSME_00005157, PSME_00032059, PSME_00053546, PSME_00010964, PSME_00030556, PSME_00023201, PSME_00007311, PSME_00042290,
PSME_00013968, PSME_00043294, PSME_00000618, PSME_00004334, PSME_00050578, PSME_00006286, PSME_00027010, PSME_00001053, PSME_00023753, PSME_00004500, PSME_00018608, PSME_00017164, PSME_00034171, PSME_00017961, PSME_00047117, PSME_00038028, PSME_00000461, PSME_00032810, PSME_00034563, PSME_00013008, PSME_00023197, PSME_00021470, PSME_00046094, PSME_00035960, PSME_00022170,
PSME_00035657, PSME_00018550, PSME_00030095, PSME_00041367, PSME_00027682, PSME_00049157, PSME_00040992, PSME_00019203, PSME_00004876, PSME_00046578, PSME_00040604, PSME_00012898, PSME_00024538, PSME_00034702, PSME_00028146, PSME_00043396, PSME_00019544, PSME_00052585, PSME_00026930, PSME_00056432, PSME_00008070, PSME_00029929, PSME_00041821, PSME_00023294, PSME_00020549,
PSME_00008343, PSME_00027692, PSME_00040011, PSME_00010688, PSME_00028831, PSME_00035404, PSME_00029944, PSME_00011441, PSME_00040081, PSME_00031274, PSME_00018197, PSME_00051491, PSME_00048440, PSME_00006198, PSME_00030822, PSME_00007731, PSME_00012630, PSME_00016458, PSME_00038914, PSME_00011834, PSME_00047646, PSME_00015906, PSME_00015038, PSME_00052449, PSME_00033197,
PSME_00007506, PSME_00027576, PSME_00054791, PSME_00038698, PSME_00051573, PSME_00048898, PSME_00024377, PSME_00037734, PSME_00000679, PSME_00050020, PSME_00018161, PSME_00004100, PSME_00000967, PSME_00056548, PSME_00008630, PSME_00025849, PSME_00016609, PSME_00035032, PSME_00042954, PSME_00055086, PSME_00027267, PSME_00020473, PSME_00046653, PSME_00046606, PSME_00009974,
PSME_00053577, PSME_00042247, PSME_00041958, PSME_00037159, PSME_00053271, PSME_00011515, PSME_00047734, PSME_00009735, PSME_00017867, PSME_00044672, PSME_00026544, PSME_00016176, PSME_00029622, PSME_00017747, PSME_00047907, PSME_00050590, PSME_00015023, PSME_00050846, PSME_00050653, PSME_00029527, PSME_00038141, PSME_00010280, PSME_00002435, PSME_00020138, PSME_00004318,
PSME_00040006, PSME_00008184, PSME_00047422, PSME_00057004, PSME_00017304, PSME_00034080, PSME_00048341, PSME_00029936, PSME_00012412, PSME_00035348, PSME_00032579, PSME_00031818, PSME_00042710, PSME_00025048, PSME_00051779, PSME_00039211, PSME_00037611, PSME_00039267, PSME_00028649, PSME_00002642, PSME_00008977, PSME_00023199, PSME_00022753, PSME_00029972, PSME_00034769,
PSME_00043536, PSME_00050347, PSME_00043951, PSME_00016385, PSME_00009989, PSME_00017228, PSME_00045430, PSME_00021447, PSME_00028834, PSME_00014487, PSME_00057113, PSME_00041446, PSME_00053717, PSME_00049280, PSME_00019905, PSME_00056262, PSME_00052266, PSME_00015688, PSME_00041261, PSME_00007811, PSME_00004837, PSME_00044776, PSME_00053685, PSME_00039478, PSME_00042514,
PSME_00047056, PSME_00056852, PSME_00036857, PSME_00042988, PSME_00051613, PSME_00018753, PSME_00033457, PSME_00033816, PSME_00021396, PSME_00055116, PSME_00004536, PSME_00031251, PSME_00031621, PSME_00039051, PSME_00035779, PSME_00042207, PSME_00007107, PSME_00033693, PSME_00036427, PSME_00033224, PSME_00015256, PSME_00001097, PSME_00028328, PSME_00035607, PSME_00032113,
PSME_00004926, PSME_00037041, PSME_00028497, PSME_00022515, PSME_00012179, PSME_00001761, PSME_00009178, PSME_00015601, PSME_00050241, PSME_00013332, PSME_00045150, PSME_00035183, PSME_00044165, PSME_00005587, PSME_00009414, PSME_00014324, PSME_00042459, PSME_00017653, PSME_00056788, PSME_00022812, PSME_00010124, PSME_00023396, PSME_00005894, PSME_00042599, PSME_00037690,
PSME_00000877, PSME_00003156, PSME_00036457, PSME_00002672, PSME_00035935, PSME_00003666, PSME_00004891, PSME_00021214, PSME_00025885, PSME_00010148, PSME_00008774, PSME_00016658, PSME_00019551, PSME_00037073, PSME_00033184, PSME_00006177, PSME_00040491, PSME_00013507, PSME_00009305, PSME_00044551, PSME_00040853, PSME_00026773, PSME_00043295, PSME_00014904, PSME_00031914,
PSME_00042435, PSME_00012443, PSME_00010097, PSME_00008418, PSME_00004695, PSME_00034504, PSME_00002533, PSME_00017576, PSME_00039785, PSME_00016732, PSME_00038083, PSME_00005775, PSME_00037798, PSME_00040401, PSME_00054845, PSME_00042235, PSME_00020265, PSME_00006837, PSME_00032309, PSME_00005296, PSME_00003742, PSME_00043858, PSME_00014258, PSME_00026124, PSME_00030139,
PSME_00030639, PSME_00008638, PSME_00000159, PSME_00041881, PSME_00003715, PSME_00038049, PSME_00053182, PSME_00053878, PSME_00040575, PSME_00023693, PSME_00028852, PSME_00043865, PSME_00019485, PSME_00047951, PSME_00032494, PSME_00052834, PSME_00046982, PSME_00029342, PSME_00040644, PSME_00023044, PSME_00027503, PSME_00020006, PSME_00014684, PSME_00034458, PSME_00023200,
PSME_00005907, PSME_00031593, PSME_00023470, PSME_00056365, PSME_00005622, PSME_00044089, PSME_00034612, PSME_00023758, PSME_00002746, PSME_00013333, PSME_00023377, PSME_00024346, PSME_00009318, PSME_00056229, PSME_00049289, PSME_00031903, PSME_00014234, PSME_00034804, PSME_00015898, PSME_00021859, PSME_00056008, PSME_00043225, PSME_00054564, PSME_00055745, PSME_00011717,
PSME_00019915, PSME_00000206, PSME_00004541, PSME_00038034, PSME_00042427, PSME_00035598, PSME_00033851, PSME_00043581, PSME_00055190, PSME_00004648, PSME_00043050, PSME_00047573, PSME_00032107, PSME_00048834, PSME_00039491, PSME_00020748, PSME_00037113, PSME_00018537, PSME_00015140, PSME_00054348, PSME_00022457, PSME_00001560, PSME_00008342, PSME_00043998, PSME_00029017,
PSME_00005502, PSME_00006212, PSME_00055872, PSME_00045895, PSME_00037968, PSME_00046125, PSME_00056140, PSME_00040279, PSME_00048842, PSME_00011691, PSME_00047724, PSME_00020557, PSME_00013486, PSME_00009944, PSME_00011021, PSME_00027643, PSME_00029599, PSME_00008285, PSME_00026891, PSME_00048068, PSME_00034760, PSME_00006575, PSME_00029368, PSME_00011951, PSME_00023325,
PSME_00028915, PSME_00034260, PSME_00048443, PSME_00027535, PSME_00015137, PSME_00018588, PSME_00012210, PSME_00008190, PSME_00043509, PSME_00056939, PSME_00009825, PSME_00029637, PSME_00025635, PSME_00051593, PSME_00019230, PSME_00007225, PSME_00004692, PSME_00014266, PSME_00040922, PSME_00005537, PSME_00002421, PSME_00010663, PSME_00004928, PSME_00051730, PSME_00047436,
PSME_00028338, PSME_00051074, PSME_00051339, PSME_00021829, PSME_00024176, PSME_00049500, PSME_00024343, PSME_00039948, PSME_00021685, PSME_00057208, PSME_00035734, PSME_00054609, PSME_00031837, PSME_00045028, PSME_00025071, PSME_00015213, PSME_00011265, PSME_00021895, PSME_00029597, PSME_00050785, PSME_00036429, PSME_00015102, PSME_00051259, PSME_00047343, PSME_00021101,
PSME_00022671, PSME_00005505, PSME_00055903, PSME_00032374, PSME_00043812, PSME_00043218, PSME_00016290, PSME_00043992, PSME_00001557, PSME_00031245, PSME_00049350, PSME_00028193, PSME_00043052, PSME_00045165, PSME_00004540, PSME_00032945, PSME_00048643, PSME_00035187, PSME_00055400, PSME_00032991, PSME_00040014, PSME_00005286, PSME_00026843, PSME_00057146, PSME_00029859,
PSME_00039202, PSME_00045524, PSME_00054706, PSME_00017079, PSME_00056652, PSME_00041833, PSME_00016924, PSME_00004007, PSME_00018708, PSME_00003427, PSME_00021941, PSME_00025809, PSME_00026709, PSME_00053269, PSME_00045836, PSME_00014992, PSME_00047847, PSME_00055901, PSME_00039748, PSME_00039497, PSME_00056074, PSME_00032477, PSME_00027974, PSME_00002995, PSME_00015759,
PSME_00016540, PSME_00027969, PSME_00005411, PSME_00031533, PSME_00017604, PSME_00033382, PSME_00013217, PSME_00032455, PSME_00003220, PSME_00050173, PSME_00018337, PSME_00037710, PSME_00016046, PSME_00051303, PSME_00053461, PSME_00023029, PSME_00014989, PSME_00050926, PSME_00025738, PSME_00044072, PSME_00025349, PSME_00054199, PSME_00043507, PSME_00003364, PSME_00046603,
PSME_00026512, PSME_00003426, PSME_00021898, PSME_00004798, PSME_00040139, PSME_00038886, PSME_00019376, PSME_00022597, PSME_00014860, PSME_00022529, PSME_00004443, PSME_00000610, PSME_00019101, PSME_00016130, PSME_00053937, PSME_00006197, PSME_00050397, PSME_00034369, PSME_00031582, PSME_00035260, PSME_00051834, PSME_00000180, PSME_00005541, PSME_00005183, PSME_00030151,
PSME_00044097, PSME_00039333, PSME_00011091, PSME_00019266, PSME_00009141, PSME_00042486, PSME_00041101, PSME_00001704, PSME_00027683, PSME_00036638, PSME_00037574, PSME_00021311, PSME_00026848, PSME_00044991, PSME_00033729, PSME_00049545, PSME_00023238, PSME_00042775, PSME_00026335, PSME_00022189, PSME_00015761, PSME_00017599, PSME_00029351, PSME_00040577, PSME_00025299,
PSME_00016517, PSME_00030534, PSME_00032247, PSME_00000204, PSME_00047058, PSME_00033074, PSME_00032437, PSME_00013216, PSME_00004087, PSME_00057102, PSME_00045945, PSME_00050712, PSME_00043140, PSME_00024162, PSME_00044397, PSME_00023198, PSME_00016369, PSME_00055012, PSME_00048349, PSME_00049135, PSME_00020676, PSME_00055128, PSME_00027474, PSME_00024288, PSME_00019663,
PSME_00000686, PSME_00009723, PSME_00013092, PSME_00000727, PSME_00012028, PSME_00051073, PSME_00004563, PSME_00031172, PSME_00034017, PSME_00056960, PSME_00025616, PSME_00039002, PSME_00002509, PSME_00022453, PSME_00017147, PSME_00043904, PSME_00020856, PSME_00019098, PSME_00032373, PSME_00009918, PSME_00048041, PSME_00050170, PSME_00022974, PSME_00018156, PSME_00026659,
PSME_00009724, PSME_00016952, PSME_00025255, PSME_00027254, PSME_00008362, PSME_00050154, PSME_00013215, PSME_00048727, PSME_00034949, PSME_00042845, PSME_00044720, PSME_00033008, PSME_00048304, PSME_00027970, PSME_00036010, PSME_00017248, PSME_00039835, PSME_00002019, PSME_00014134, PSME_00011114, PSME_00047246, PSME_00008836, PSME_00056476, PSME_00015307, PSME_00047914,
PSME_00046482, PSME_00054841, PSME_00033991, PSME_00025423, PSME_00049301, PSME_00044789, PSME_00046577, PSME_00025696, PSME_00051748, PSME_00048932, PSME_00033575, PSME_00053600, PSME_00024054, PSME_00023388, PSME_00042628, PSME_00041718, PSME_00048506, PSME_00002403, PSME_00048096, PSME_00046332, PSME_00033640, PSME_00037541, PSME_00052778, PSME_00015018, PSME_00052190,
PSME_00004371, PSME_00021703, PSME_00018621, PSME_00023701, PSME_00057084, PSME_00000313, PSME_00016026, PSME_00001145, PSME_00052654, PSME_00034437, PSME_00015749, PSME_00043433, PSME_00048109, PSME_00023849, PSME_00016801, PSME_00032147, PSME_00047014, PSME_00035712, PSME_00009952, PSME_00037379, PSME_00056098, PSME_00054863, PSME_00047438, PSME_00013953, PSME_00010156,
PSME_00024053, PSME_00034141, PSME_00035634, PSME_00037487, PSME_00038570
